# Phytohormone action > ethylene > perception and signal transduction

Organism: Setaria viridis
Source: MapMan bin assignment (PLAZA 5.0)

Phytohormone action > ethylene > perception and signal transduction > receptor protein (ETR/ERS) (6):
- LOC117843118 (ethylene receptor 4)
- LOC117847632 (ethylene receptor 4)
- LOC117863701 (ethylene receptor 2)
- LOC117863272 (probable ethylene response sensor 2)
- LOC117838160 (probable ethylene response sensor 1)
- LOC117841610 (ethylene receptor 3)

Phytohormone action > ethylene > perception and signal transduction > receptor regulatory factor (RTE/RTH) (3):
LOC117849869, LOC117855867, LOC117836154

Phytohormone action > ethylene > perception and signal transduction > receptor regulatory factor (TRP1) (2):
LOC117836096, LOC117836102

Phytohormone action > ethylene > perception and signal transduction > signal modulator (ARGOS) (10):
- LOC117847572 (uncharacterized LOC117847572)
- LOC117847635 (uncharacterized LOC117847635)
- LOC117858199 (ARGOS-like protein)
- LOC117865691 (uncharacterized LOC117865691)
- LOC140222687 (uncharacterized LOC140222687)
- Sevir.3G265500
- Sevir.5G464033
- Sevir.5G464066
- Sevir.6G088301
- Sevir.8G078700

Phytohormone action > ethylene > perception and signal transduction > signal transducer EIN2 kinase (CTR1) (2):
LOC117862043, Sevir.2G137201

Phytohormone action > ethylene > perception and signal transduction > signal transducer (EIN2) (4):
- LOC117838363 (protein ETHYLENE-INSENSITIVE 2)
- LOC117838365 (protein ETHYLENE-INSENSITIVE 2)
- LOC117842565 (protein ETHYLENE-INSENSITIVE 2)
- Sevir.9G126400

Phytohormone action > ethylene > perception and signal transduction > EIN2-stabilizing factor (MHZ3) (1):
- LOC117852412 (uncharacterized membrane protein At1g75140)

Phytohormone action > ethylene > perception and signal transduction > signal transducer (EIN3/EIL) (7):
- LOC117837345 (protein ETHYLENE-INSENSITIVE 3-like 1a)
- LOC117842069 (protein ETHYLENE-INSENSITIVE 3-like 2)
- LOC117843913 (ETHYLENE INSENSITIVE 3-like 3 protein)
- LOC117862141 (ETHYLENE INSENSITIVE 3-like 3 protein)
- LOC117863215 (putative ETHYLENE INSENSITIVE 3-like 4 protein)
- LOC117865617 (ETHYLENE INSENSITIVE 3-like 5 protein)
- Sevir.2G087800

Phytohormone action > ethylene > perception and signal transduction > EIN3-substrate-adaptor of SCF ubiquitin protein ligase complex (EBF) (2):
LOC117852716, LOC117859066

Identifier: 11.5.2
Parent bin: Phytohormone action > ethylene
Child terms with annotated genes: Phytohormone action > ethylene > perception and signal transduction > receptor protein (ETR/ERS) (6); Phytohormone action > ethylene > perception and signal transduction > receptor regulatory factor (RTE/RTH) (3); Phytohormone action > ethylene > perception and signal transduction > receptor regulatory factor (TRP1) (2); Phytohormone action > ethylene > perception and signal transduction > signal modulator (ARGOS) (10); Phytohormone action > ethylene > perception and signal transduction > signal transducer EIN2 kinase (CTR1) (2); Phytohormone action > ethylene > perception and signal transduction > signal transducer (EIN2) (4); Phytohormone action > ethylene > perception and signal transduction > EIN2-stabilizing factor (MHZ3) (1); Phytohormone action > ethylene > perception and signal transduction > signal transducer (EIN3/EIL) (7); Phytohormone action > ethylene > perception and signal transduction > EIN3-substrate-adaptor of SCF ubiquitin protein ligase complex (EBF) (2)
